One subsystem of EMBL GEMs Flavobacterium fontis DSM 25660, a genome-scale metabolic model of Flavobacterium fontis DSM 25660: 3 reactions and 3 genes.
The model file names no subsystems; reactions are grouped by the subsystem or pathway that their identifiers have in BiGG, VMH, KEGG or MetaCyc, so a group may be only a fragment of its pathway.

- FMN + H2O → Phosphate + Riboflavin in the cytosol. ACP1 FMN (EC 3.1.3.2), encoded by WP_073361574.1.
- GTP + 3 H2O → Formate + 2 H+ + Diphosphate + 2 5 Diamino 6 hydroxy 4 5 phosphoribosylamino pyrimidine in the cytosol. GTP cyclohydrolase II, encoded by WP_073364454.1.
- H+ + H2O + 2 5 Diamino 6 hydroxy 4 5 phosphoribosylamino pyrimidine → 5-Amino-6-(5'-phosphoribosylamino)uracil + Ammonium in the cytosol. Diaminohydroxyphosphoribosylaminopyrimidine deaminase, encoded by WP_073363327.1.

Subsystem: Riboflavin metabolism